Akkermansia muciniphila Akk0500a

Carbohydrate-active enzymes of this genome, by CAZy family (locus or protein name [GenBank protein]).
Taxonomy ID: 239935
Lineage: cellular organisms; Bacteria; Pseudomonadati; PVC group; Verrucomicrobiota; Verrucomicrobiia; Verrucomicrobiales; Akkermansiaceae; Akkermansia
Glycoside Hydrolases (GH) in 63 proteins; GlycosylTransferases (GT) in 52 proteins; Polysaccharide Lyases (PL) in 1 proteins; Carbohydrate Esterases (CE) in 4 proteins; Carbohydrate-Binding Modules (CBM) in 7 proteins

GH2
  J5W69_01540 [QWP00890.1]
  J5W69_08750 [QWP00132.1]
  J5W69_02760 [QWP01126.1]
  J5W69_04315 [QWP01417.1]
  J5W69_08755 [QWP00133.1]
  J5W69_08745 [QWP00131.1]
GH3
  J5W69_10985 (fragment) [QWP00548.1]
GH13
  J5W69_09165 [QWP01754.1]
  J5W69_08630 (fragment) [QWP00111.1]
  J5W69_09455 [QWP01760.1]
GH16
  J5W69_03825 (fragment) [QWP01322.1]
  J5W69_10980 [QWP00547.1]
  J5W69_04605 [QWP01470.1]
GH18
  J5W69_11260 [QWP00601.1]
GH20
  J5W69_02060 [QWP00989.1]
  J5W69_08765 [QWP00135.1]
  J5W69_10485 [QWP00454.1]
  J5W69_09480 [QWP00263.1]
  J5W69_05430 [QWP01624.1]
  J5W69_10480 [QWP00453.1]
  J5W69_04570 [QWP01463.1]
  J5W69_10025 [QWP00366.1]
  J5W69_11120 [QWP00574.1]
  J5W69_01925 [QWP00963.1]
  J5W69_11180 [QWP00586.1]
GH27
  J5W69_06275 [QWO99671.1]
GH29
  J5W69_06240 [QWO99666.1]
  J5W69_00780 [QWP00755.1]
  J5W69_00045 [QWP00624.1]
  J5W69_04460 [QWP01441.1]
GH29+CBM32
  J5W69_02040 [QWP00986.1]
GH31
  J5W69_09770 [QWP00318.1]
GH31+CBM32
  J5W69_05310 [QWP01601.1]
GH33
  J5W69_03185 [QWP01206.1]
  J5W69_09590 [QWP00285.1]
GH35
  J5W69_04050 [QWP01365.1]
GH35+CBM32
  J5W69_08840 [QWP00149.1]
GH36
  J5W69_04505 [QWP01450.1]
  J5W69_01115 [QWP00818.1]
  J5W69_02650 [QWP01104.1]
GH43
  J5W69_03690 [QWP01297.1]
  J5W69_03685 [QWP01296.1]
GH57
  J5W69_09760 [QWP00316.1]
GH63
  J5W69_06690 [QWO99742.1]
GH77
  J5W69_08545 [QWP00094.1]
GH84
  J5W69_02125 [QWP01002.1]
  J5W69_00270 [QWP00660.1]
GH89
  J5W69_00310 [QWP00668.1]
  J5W69_06470 [QWO99703.1]
GH95
  J5W69_05875 [QWO99597.1]
  J5W69_00985 [QWP00792.1]
GH97
  J5W69_07315 [QWO99859.1]
GH105
  J5W69_04545 [QWP01458.1]
GH109
  J5W69_00075 [QWP00630.1]
  J5W69_04870 [QWP01520.1]
GH110
  J5W69_07765 (fragment) [QWO99942.1]
GH177
  J5W69_06420 [QWO99698.1]
GH181
  J5W69_08180 (fragment) [QWP00025.1]
GHnc
  J5W69_07640 [QWP01745.1]
  J5W69_09640 (fragment) [QWP00294.1]
  J5W69_00700 [QWP01695.1]
GT2
  J5W69_10905 [QWP00532.1]
  J5W69_09240 [QWP00221.1]
  J5W69_10840 [QWP00519.1]
  J5W69_03280 [QWP01221.1]
  J5W69_04980 [QWP01542.1]
  J5W69_03970 [QWP01350.1]
  J5W69_02560 [QWP01087.1]
  J5W69_04990 [QWP01544.1]
  J5W69_04970 [QWP01540.1]
  J5W69_10900 [QWP00531.1]
  J5W69_08345 [QWP00055.1]
  J5W69_03985 [QWP01353.1]
  J5W69_10910 [QWP00533.1]
  J5W69_03285 [QWP01222.1]
  J5W69_08350 [QWP00056.1]
  J5W69_05625 [QWP01661.1]
GT4
  J5W69_07230 [QWO99844.1]
  J5W69_09765 [QWP00317.1]
  J5W69_10855 [QWP00522.1]
  J5W69_10885 [QWP00528.1]
  J5W69_03995 [QWP01355.1]
  J5W69_10875 [QWP00526.1]
  J5W69_05660 [QWP01668.1]
  J5W69_10850 [QWP00521.1]
  J5W69_02275 [QWP01032.1]
  J5W69_10845 [QWP00520.1]
  J5W69_10880 [QWP00527.1]
GT8
  J5W69_03965 [QWP01349.1]
  J5W69_03290 (fragment) [QWP01223.1]
  J5W69_04960 [QWP01538.1]
GT9
  J5W69_03975 [QWP01351.1]
GT10
  J5W69_04000 [QWP01356.1]
GT11
  J5W69_05980 [QWO99617.1]
  J5W69_04975 [QWP01541.1]
GT19
  J5W69_10660 (LpxB) [QWP00487.1]
GT26
  J5W69_04625 [QWP01474.1]
GT28
  J5W69_03495 (MurG) [QWP01259.1]
  J5W69_05130 [QWP01571.1]
GT30
  J5W69_02440 [QWP01065.1]
GT32
  J5W69_05985 [QWO99618.1]
GT35
  J5W69_01225 (GlgP) [QWP00835.1]
GT51
  J5W69_11050 [QWP00560.1]
  J5W69_00940 [QWP00783.1]
  J5W69_06580 [QWO99723.1]
GT119
  J5W69_03490 [QWP01258.1]
GTnc
  J5W69_03855 [QWP01328.1]
  J5W69_03315 [QWP01227.1]
  J5W69_04010 [QWP01358.1]
  J5W69_03310 (fragment) [QWP01226.1]
  J5W69_05655 [QWP01667.1]
  J5W69_10870 [QWP00525.1]
  J5W69_05975 [QWO99616.1]
PL38
  J5W69_04085 [QWP01372.1]
CE4
  J5W69_07955 [QWO99980.1]
CE9
  J5W69_05005 (NagA) [QWP01547.1]
CE11
  J5W69_09995 [QWP00360.1]
CE20
  J5W69_02335 [QWP01044.1]
CBM32+GH123
  J5W69_04210 [QWP01396.1]
CBM50
  J5W69_04300 [QWP01414.1]
CBM51+GH110
  J5W69_02470 [QWP01071.1]
CBMnc
  J5W69_07415 [QWO99876.1]